Bacterial secretion system - Methylophaga pinxianii
KEGG pathway mpin03070
Organism: Methylophaga pinxianii (Prokaryotes > Bacteria > other Gammaproteobacteria > Methylophaga)
Projected from a reference pathway through KEGG orthologs, so not all of it need apply to this organism.
Class: Environmental Information Processing > Membrane transport

Gram-negative bacteria secrete a wide range of proteins whose functions include biogenesis of organelles, such as pilli and flagella, nutrient acquisition, virulence, and efflux of drugs and other toxins. Six distinct secretion systems have been shown to mediate protein export through the inner and outer membranes of Gram-negative bacteria. These pathways are highly conserved throughout the Gram-negative bacterial species. In Gram-positive bacteria, secreted proteins are commonly translocated across the single membrane by the Sec pathway or the two-arginine (Tat) pathway.

Genes
- LGT42_004325: TolC family outer membrane protein [K12340]
- LGT42_009985: type II and III secretion system protein [K02453]
- LGT42_010015: type II secretion system F family protein [K02455]
- LGT42_009975: type II secretion system GspH family protein [K02456]
- LGT42_009980: type II secretion system GspH family protein [K02456]
- gspG (LGT42_010020): type II secretion system major pseudopilin GspG [K02456]
- LGT42_010010: GspE/PulE family protein [K02454; EC 7.4.2.8]
- secD (LGT42_013885): protein translocase subunit SecD [K03072]
- secD (LGT42_008665): protein translocase subunit SecD [K12257]
- secF (LGT42_013880): protein translocase subunit SecF [K03074]
- secE (LGT42_013785): preprotein translocase subunit SecE [K03073]
- secG (LGT42_005545): preprotein translocase subunit SecG [K03075]
- secY (LGT42_013620): preprotein translocase subunit SecY [K03076]
- yajC (LGT42_013890): preprotein translocase subunit YajC [K03210]
- yidC (LGT42_002065): membrane protein insertase YidC [K03217]
- secA (LGT42_013145): preprotein translocase subunit SecA [K03070; EC 7.4.2.8]
- ftsY (LGT42_012110): signal recognition particle-docking protein FtsY [K03110]
- secB (LGT42_001250): protein-export chaperone SecB [K03071]
- ffh (LGT42_013005): signal recognition particle protein [K03106; EC 3.6.5.4]
- tatA (LGT42_001420): twin-arginine translocase TatA/TatE family subunit [K03116]
- tatB (LGT42_001425): Sec-independent protein translocase protein TatB [K03117]
- tatC (LGT42_001430): twin-arginine translocase subunit TatC [K03118]
